Peptidoglycan recycling in Pseudomonas aeruginosa PAO1

Class: Cell wall biogenesis. Proteins placed by automatic annotation (unreviewed entries).

Member: UDP-N-acetylmuramate L-alanyl-gamma-D-glutamyl-meso-2,6-diaminoheptanedioate ligase (EC 6.3.2.45). Genes: mpl (PA4020, Q9HX07)
  UDP-N-acetyl-alpha-D-muramate + L-alanyl-gamma-D-glutamyl-meso-2,6-diaminopimelate + ATP = UDP-N-acetyl-alpha-D-muramoyl-L-alanyl-gamma-D-glutamyl-meso-2,6-diaminopimelate + ADP + phosphate + H(+) [RHEA:29563]
